Organism: Eutrema salsugineum
Source: PlantRegMap (part 2 of 3)
Method: promoter motif matches that lie in conserved elements or pass the FunTFBS conservation filter

Targets with a motif in a conserved element, continued:
Thhalv10019879m.g, Thhalv10009016m.g, Thhalv10013235m.g, Thhalv10014152m.g, Thhalv10006876m.g, Thhalv10028815m.g, Thhalv10006933m.g, Thhalv10025078m.g, Thhalv10026273m.g, Thhalv10025603m.g, Thhalv10010775m.g, Thhalv10004897m.g, Thhalv10028522m.g, Thhalv10007482m.g, Thhalv10020292m.g, Thhalv10002605m.g, Thhalv10022325m.g, Thhalv10007246m.g, Thhalv10017709m.g, Thhalv10005254m.g, Thhalv10020849m.g, Thhalv10004986m.g, Thhalv10020860m.g, Thhalv10004507m.g, Thhalv10005714m.g,
Thhalv10000055m.g, Thhalv10005502m.g, Thhalv10027965m.g, Thhalv10028789m.g, Thhalv10018133m.g, Thhalv10024115m.g, Thhalv10024853m.g, Thhalv10007065m.g, Thhalv10009737m.g, Thhalv10006039m.g, Thhalv10021716m.g, Thhalv10018585m.g, Thhalv10027521m.g, Thhalv10010166m.g, Thhalv10012598m.g, Thhalv10005303m.g, Thhalv10024514m.g, Thhalv10013288m.g, Thhalv10001377m.g, Thhalv10025361m.g, Thhalv10008139m.g, Thhalv10006734m.g, Thhalv10004473m.g, Thhalv10021122m.g, Thhalv10027219m.g,
Thhalv10022414m.g, Thhalv10025623m.g, Thhalv10001570m.g, Thhalv10013499m.g, Thhalv10013146m.g, Thhalv10027322m.g, Thhalv10012635m.g, Thhalv10028644m.g, Thhalv10000422m.g, Thhalv10008445m.g, Thhalv10009298m.g, Thhalv10020242m.g, Thhalv10020913m.g, Thhalv10017466m.g, Thhalv10018726m.g, Thhalv10017394m.g, Thhalv10015861m.g, Thhalv10011351m.g, Thhalv10000347m.g, Thhalv10009726m.g, Thhalv10004526m.g, Thhalv10007126m.g, Thhalv10002219m.g, Thhalv10009156m.g, Thhalv10016862m.g,
Thhalv10003741m.g, Thhalv10021526m.g, Thhalv10012412m.g, Thhalv10016803m.g, Thhalv10015097m.g, Thhalv10013927m.g, Thhalv10010736m.g, Thhalv10028630m.g, Thhalv10007770m.g, Thhalv10019286m.g, Thhalv10013049m.g, Thhalv10001310m.g, Thhalv10027656m.g, Thhalv10001460m.g, Thhalv10004713m.g, Thhalv10010784m.g, Thhalv10028702m.g, Thhalv10009467m.g, Thhalv10026163m.g, Thhalv10014007m.g, Thhalv10018143m.g, Thhalv10008349m.g, Thhalv10027926m.g, Thhalv10000207m.g, Thhalv10014104m.g,
Thhalv10025213m.g, Thhalv10022536m.g, Thhalv10000731m.g, Thhalv10005818m.g, Thhalv10011841m.g, Thhalv10027713m.g, Thhalv10023306m.g, Thhalv10021115m.g, Thhalv10020362m.g, Thhalv10000360m.g, Thhalv10019574m.g, Thhalv10021443m.g, Thhalv10015629m.g, Thhalv10021008m.g, Thhalv10029004m.g, Thhalv10025096m.g, Thhalv10010103m.g, Thhalv10001333m.g, Thhalv10020169m.g, Thhalv10016052m.g, Thhalv10011408m.g, Thhalv10002029m.g, Thhalv10003628m.g, Thhalv10023190m.g, Thhalv10004001m.g,
Thhalv10025356m.g, Thhalv10016736m.g, Thhalv10012552m.g, Thhalv10005898m.g, Thhalv10025871m.g, Thhalv10009738m.g, Thhalv10027943m.g, Thhalv10023376m.g, Thhalv10020401m.g, Thhalv10029359m.g, Thhalv10024590m.g, Thhalv10020434m.g, Thhalv10006257m.g, Thhalv10028831m.g, Thhalv10025764m.g, Thhalv10029196m.g, Thhalv10028703m.g, Thhalv10027147m.g, Thhalv10021921m.g, Thhalv10013128m.g, Thhalv10010393m.g, Thhalv10012649m.g, Thhalv10020393m.g, Thhalv10006109m.g, Thhalv10023090m.g,
Thhalv10029231m.g, Thhalv10005349m.g, Thhalv10016887m.g, Thhalv10017783m.g, Thhalv10010043m.g, Thhalv10021428m.g, Thhalv10005747m.g, Thhalv10019056m.g, Thhalv10006801m.g, Thhalv10012814m.g, Thhalv10028385m.g, Thhalv10028783m.g, Thhalv10004524m.g, Thhalv10022683m.g, Thhalv10013668m.g, Thhalv10017384m.g, Thhalv10004324m.g, Thhalv10024776m.g, Thhalv10011253m.g, Thhalv10015692m.g, Thhalv10024552m.g, Thhalv10027303m.g, Thhalv10021512m.g, Thhalv10013713m.g, Thhalv10019960m.g,
Thhalv10018772m.g, Thhalv10002047m.g, Thhalv10024923m.g, Thhalv10013637m.g, Thhalv10012525m.g, Thhalv10001422m.g, Thhalv10005242m.g, Thhalv10017052m.g, Thhalv10027955m.g, Thhalv10010087m.g, Thhalv10024345m.g, Thhalv10008621m.g, Thhalv10021213m.g, Thhalv10010029m.g, Thhalv10009359m.g, Thhalv10006374m.g, Thhalv10026599m.g, Thhalv10016702m.g, Thhalv10017207m.g, Thhalv10001277m.g, Thhalv10006585m.g, Thhalv10026028m.g, Thhalv10000408m.g, Thhalv10025682m.g, Thhalv10008140m.g,
Thhalv10028926m.g, Thhalv10022138m.g, Thhalv10018148m.g, Thhalv10008990m.g, Thhalv10018316m.g, Thhalv10019794m.g, Thhalv10016176m.g, Thhalv10020821m.g, Thhalv10026024m.g, Thhalv10001549m.g, Thhalv10009539m.g, Thhalv10006644m.g, Thhalv10013733m.g, Thhalv10017727m.g, Thhalv10016406m.g, Thhalv10023128m.g, Thhalv10026833m.g, Thhalv10014804m.g, Thhalv10007453m.g, Thhalv10014419m.g, Thhalv10023617m.g, Thhalv10005764m.g, Thhalv10001518m.g, Thhalv10017330m.g, Thhalv10021004m.g,
Thhalv10019651m.g, Thhalv10024563m.g, Thhalv10007404m.g, Thhalv10018922m.g, Thhalv10023431m.g, Thhalv10016729m.g, Thhalv10025160m.g, Thhalv10001505m.g, Thhalv10014457m.g, Thhalv10016617m.g, Thhalv10020903m.g, Thhalv10024817m.g, Thhalv10008345m.g, Thhalv10021501m.g, Thhalv10005183m.g, Thhalv10005243m.g, Thhalv10018491m.g, Thhalv10006258m.g, Thhalv10017906m.g, Thhalv10023269m.g, Thhalv10001669m.g, Thhalv10019977m.g, Thhalv10020817m.g, Thhalv10000047m.g, Thhalv10004979m.g,
Thhalv10019914m.g, Thhalv10010758m.g, Thhalv10021003m.g, Thhalv10001372m.g, Thhalv10022120m.g, Thhalv10017607m.g, Thhalv10003990m.g, Thhalv10007930m.g, Thhalv10024414m.g, Thhalv10014242m.g, Thhalv10005833m.g, Thhalv10018127m.g, Thhalv10003454m.g, Thhalv10025308m.g, Thhalv10013729m.g, Thhalv10020535m.g, Thhalv10012901m.g, Thhalv10019672m.g, Thhalv10017028m.g, Thhalv10027707m.g, Thhalv10012502m.g, Thhalv10016073m.g, Thhalv10004896m.g, Thhalv10007430m.g, Thhalv10028440m.g,
Thhalv10010783m.g, Thhalv10007534m.g, Thhalv10011724m.g, Thhalv10025845m.g, Thhalv10009905m.g, Thhalv10006638m.g, Thhalv10019730m.g, Thhalv10012619m.g, Thhalv10009159m.g, Thhalv10017080m.g, Thhalv10024959m.g, Thhalv10006677m.g, Thhalv10023120m.g, Thhalv10011305m.g, Thhalv10022020m.g, Thhalv10016598m.g, Thhalv10005792m.g, Thhalv10026648m.g, Thhalv10019632m.g, Thhalv10022749m.g, Thhalv10006410m.g, Thhalv10016516m.g, Thhalv10012925m.g, Thhalv10016511m.g, Thhalv10007006m.g,
Thhalv10002426m.g, Thhalv10017527m.g, Thhalv10007106m.g, Thhalv10025526m.g, Thhalv10012511m.g, Thhalv10013654m.g, Thhalv10028449m.g, Thhalv10028704m.g, Thhalv10028585m.g, Thhalv10008032m.g, Thhalv10012830m.g, Thhalv10026704m.g, Thhalv10006694m.g, Thhalv10025551m.g, Thhalv10004744m.g, Thhalv10003889m.g, Thhalv10008770m.g, Thhalv10025339m.g, Thhalv10020616m.g, Thhalv10022433m.g, Thhalv10012158m.g, Thhalv10004606m.g, Thhalv10015712m.g, Thhalv10006627m.g, Thhalv10018432m.g,
Thhalv10008965m.g, Thhalv10016030m.g, Thhalv10005685m.g, Thhalv10025933m.g, Thhalv10011242m.g, Thhalv10004434m.g, Thhalv10017143m.g, Thhalv10028649m.g, Thhalv10018851m.g, Thhalv10028069m.g, Thhalv10004292m.g, Thhalv10024320m.g, Thhalv10010528m.g, Thhalv10027747m.g, Thhalv10008612m.g, Thhalv10020805m.g, Thhalv10024291m.g, Thhalv10010151m.g, Thhalv10018895m.g, Thhalv10011130m.g, Thhalv10026857m.g, Thhalv10010789m.g, Thhalv10018147m.g, Thhalv10011567m.g, Thhalv10016364m.g,
Thhalv10012854m.g, Thhalv10028366m.g, Thhalv10026049m.g, Thhalv10000252m.g, Thhalv10017430m.g, Thhalv10017681m.g, Thhalv10008836m.g, Thhalv10020433m.g, Thhalv10006728m.g, Thhalv10006035m.g, Thhalv10012947m.g, Thhalv10001579m.g, Thhalv10016431m.g, Thhalv10029273m.g, Thhalv10020990m.g, Thhalv10025568m.g, Thhalv10000412m.g, Thhalv10011536m.g, Thhalv10027711m.g, Thhalv10023583m.g, Thhalv10004553m.g, Thhalv10020729m.g, Thhalv10024616m.g, Thhalv10012185m.g, Thhalv10010170m.g,
Thhalv10004534m.g, Thhalv10006622m.g, Thhalv10007063m.g, Thhalv10020427m.g, Thhalv10025192m.g, Thhalv10012892m.g, Thhalv10018709m.g, Thhalv10008318m.g, Thhalv10024403m.g, Thhalv10008620m.g, Thhalv10018278m.g, Thhalv10006285m.g, Thhalv10008584m.g, Thhalv10022596m.g, Thhalv10014550m.g, Thhalv10016665m.g, Thhalv10017418m.g, Thhalv10006864m.g, Thhalv10015943m.g, Thhalv10027107m.g, Thhalv10025480m.g, Thhalv10025000m.g, Thhalv10021480m.g, Thhalv10018412m.g, Thhalv10000167m.g,
Thhalv10014736m.g, Thhalv10019489m.g, Thhalv10007658m.g, Thhalv10010394m.g, Thhalv10025951m.g, Thhalv10002439m.g, Thhalv10013735m.g, Thhalv10008495m.g, Thhalv10018547m.g, Thhalv10025285m.g, Thhalv10007047m.g, Thhalv10016786m.g, Thhalv10007568m.g, Thhalv10004008m.g, Thhalv10010241m.g, Thhalv10023402m.g, Thhalv10004013m.g, Thhalv10000260m.g, Thhalv10021078m.g, Thhalv10025758m.g, Thhalv10013114m.g, Thhalv10003608m.g, Thhalv10007725m.g, Thhalv10028558m.g, Thhalv10006294m.g,
Thhalv10007961m.g, Thhalv10007442m.g, Thhalv10006531m.g, Thhalv10006450m.g, Thhalv10010554m.g, Thhalv10004257m.g, Thhalv10017614m.g, Thhalv10000172m.g, Thhalv10000322m.g, Thhalv10027489m.g, Thhalv10018990m.g, Thhalv10016460m.g, Thhalv10004162m.g, Thhalv10007003m.g, Thhalv10001243m.g, Thhalv10017513m.g, Thhalv10016923m.g, Thhalv10016003m.g, Thhalv10020873m.g, Thhalv10012292m.g, Thhalv10006958m.g, Thhalv10023570m.g, Thhalv10021333m.g, Thhalv10014032m.g, Thhalv10007836m.g,
Thhalv10003641m.g, Thhalv10011516m.g, Thhalv10008259m.g, Thhalv10009116m.g, Thhalv10021648m.g, Thhalv10025616m.g, Thhalv10021859m.g, Thhalv10019015m.g, Thhalv10021215m.g, Thhalv10005695m.g, Thhalv10019571m.g, Thhalv10006069m.g, Thhalv10023489m.g, Thhalv10012475m.g, Thhalv10029021m.g, Thhalv10025560m.g, Thhalv10011029m.g, Thhalv10016866m.g, Thhalv10022273m.g, Thhalv10029118m.g, Thhalv10004578m.g, Thhalv10001571m.g, Thhalv10003542m.g, Thhalv10022871m.g, Thhalv10016303m.g,
Thhalv10009245m.g, Thhalv10000267m.g, Thhalv10027524m.g, Thhalv10016816m.g, Thhalv10007331m.g, Thhalv10025712m.g, Thhalv10012738m.g, Thhalv10018066m.g, Thhalv10005476m.g, Thhalv10020514m.g, Thhalv10025809m.g, Thhalv10010215m.g, Thhalv10000259m.g, Thhalv10021475m.g, Thhalv10024302m.g, Thhalv10021478m.g, Thhalv10024741m.g, Thhalv10021662m.g, Thhalv10007217m.g, Thhalv10016890m.g, Thhalv10000407m.g, Thhalv10025641m.g, Thhalv10002991m.g, Thhalv10004221m.g, Thhalv10015626m.g,
Thhalv10027858m.g, Thhalv10003735m.g, Thhalv10018191m.g, Thhalv10010069m.g, Thhalv10000816m.g, Thhalv10021776m.g, Thhalv10009118m.g, Thhalv10019057m.g, Thhalv10015021m.g, Thhalv10021116m.g, Thhalv10004102m.g, Thhalv10018022m.g, Thhalv10018368m.g, Thhalv10008000m.g, Thhalv10011485m.g, Thhalv10018464m.g, Thhalv10006058m.g, Thhalv10023512m.g, Thhalv10010236m.g, Thhalv10025672m.g, Thhalv10023405m.g, Thhalv10020721m.g, Thhalv10009826m.g, Thhalv10001740m.g, Thhalv10019342m.g,
Thhalv10010689m.g, Thhalv10022604m.g, Thhalv10018128m.g, Thhalv10003934m.g, Thhalv10010596m.g, Thhalv10015991m.g, Thhalv10025580m.g, Thhalv10006475m.g, Thhalv10003310m.g, Thhalv10007135m.g, Thhalv10019025m.g, Thhalv10013101m.g, Thhalv10017826m.g, Thhalv10004174m.g, Thhalv10007730m.g, Thhalv10014903m.g, Thhalv10024365m.g, Thhalv10005056m.g, Thhalv10020618m.g, Thhalv10022168m.g, Thhalv10011214m.g, Thhalv10005497m.g, Thhalv10009868m.g, Thhalv10007746m.g, Thhalv10000164m.g,
Thhalv10022520m.g, Thhalv10001387m.g, Thhalv10025757m.g, Thhalv10023221m.g, Thhalv10004025m.g, Thhalv10021365m.g, Thhalv10020153m.g, Thhalv10025482m.g, Thhalv10004022m.g, Thhalv10027024m.g, Thhalv10005371m.g, Thhalv10023518m.g, Thhalv10002010m.g, Thhalv10011499m.g, Thhalv10025731m.g, Thhalv10003974m.g, Thhalv10011748m.g, Thhalv10024652m.g, Thhalv10020185m.g, Thhalv10024225m.g, Thhalv10025656m.g, Thhalv10011451m.g, Thhalv10003322m.g, Thhalv10019417m.g, Thhalv10011531m.g,
Thhalv10029387m.g, Thhalv10024970m.g, Thhalv10028557m.g, Thhalv10013629m.g, Thhalv10008315m.g, Thhalv10024708m.g, Thhalv10001741m.g, Thhalv10020960m.g, Thhalv10007801m.g, Thhalv10003141m.g, Thhalv10026098m.g, Thhalv10022041m.g, Thhalv10023694m.g, Thhalv10005038m.g, Thhalv10014151m.g, Thhalv10021021m.g, Thhalv10022828m.g, Thhalv10023604m.g, Thhalv10028351m.g, Thhalv10020355m.g, Thhalv10019971m.g, Thhalv10019554m.g, Thhalv10022229m.g, Thhalv10010284m.g, Thhalv10020832m.g,
Thhalv10021933m.g, Thhalv10028350m.g, Thhalv10001995m.g, Thhalv10003215m.g, Thhalv10028314m.g, Thhalv10004452m.g, Thhalv10025886m.g, Thhalv10022000m.g, Thhalv10008605m.g, Thhalv10024887m.g, Thhalv10019677m.g, Thhalv10000221m.g, Thhalv10006659m.g, Thhalv10024308m.g, Thhalv10000149m.g, Thhalv10007138m.g, Thhalv10009542m.g, Thhalv10028098m.g, Thhalv10011325m.g, Thhalv10026300m.g, Thhalv10021100m.g, Thhalv10013395m.g, Thhalv10014494m.g, Thhalv10007601m.g, Thhalv10008511m.g,
Thhalv10004020m.g, Thhalv10026275m.g, Thhalv10020552m.g, Thhalv10001878m.g, Thhalv10015450m.g, Thhalv10018313m.g, Thhalv10024207m.g, Thhalv10020625m.g, Thhalv10009086m.g, Thhalv10016957m.g, Thhalv10013185m.g, Thhalv10028074m.g, Thhalv10021160m.g, Thhalv10007011m.g, Thhalv10014006m.g, Thhalv10006146m.g, Thhalv10028866m.g, Thhalv10007076m.g, Thhalv10015497m.g, Thhalv10007497m.g, Thhalv10006764m.g, Thhalv10020987m.g, Thhalv10000986m.g, Thhalv10016568m.g, Thhalv10025510m.g,
Thhalv10001814m.g, Thhalv10002429m.g, Thhalv10020126m.g, Thhalv10017592m.g, Thhalv10007508m.g, Thhalv10008616m.g, Thhalv10009078m.g, Thhalv10024380m.g, Thhalv10002647m.g, Thhalv10005524m.g, Thhalv10007060m.g, Thhalv10024767m.g, Thhalv10018758m.g, Thhalv10024585m.g, Thhalv10028245m.g, Thhalv10001555m.g, Thhalv10025632m.g, Thhalv10026039m.g, Thhalv10014140m.g, Thhalv10013126m.g, Thhalv10024190m.g, Thhalv10010182m.g, Thhalv10018016m.g, Thhalv10015926m.g, Thhalv10009929m.g,
Thhalv10002391m.g, Thhalv10000275m.g, Thhalv10005536m.g, Thhalv10007233m.g, Thhalv10021668m.g, Thhalv10012440m.g, Thhalv10026889m.g, Thhalv10007803m.g, Thhalv10001258m.g, Thhalv10024310m.g, Thhalv10006614m.g, Thhalv10009642m.g, Thhalv10008249m.g, Thhalv10012503m.g, Thhalv10001230m.g, Thhalv10021273m.g, Thhalv10022722m.g, Thhalv10027360m.g, Thhalv10018034m.g, Thhalv10017887m.g, Thhalv10015037m.g, Thhalv10017065m.g, Thhalv10013862m.g, Thhalv10024919m.g, Thhalv10016783m.g,
Thhalv10001294m.g, Thhalv10017217m.g, Thhalv10004907m.g, Thhalv10003713m.g, Thhalv10025193m.g, Thhalv10023356m.g, Thhalv10020627m.g, Thhalv10016135m.g, Thhalv10009571m.g, Thhalv10029447m.g, Thhalv10020867m.g, Thhalv10022965m.g, Thhalv10020274m.g, Thhalv10007636m.g, Thhalv10015237m.g, Thhalv10001523m.g, Thhalv10021255m.g, Thhalv10003848m.g, Thhalv10025172m.g, Thhalv10006110m.g, Thhalv10016023m.g, Thhalv10022995m.g, Thhalv10008330m.g, Thhalv10000774m.g, Thhalv10015510m.g,
Thhalv10027846m.g, Thhalv10005830m.g, Thhalv10002146m.g, Thhalv10008035m.g, Thhalv10013864m.g, Thhalv10011979m.g, Thhalv10000890m.g, Thhalv10008186m.g, Thhalv10004889m.g, Thhalv10008264m.g, Thhalv10007470m.g, Thhalv10017110m.g, Thhalv10023496m.g, Thhalv10017644m.g, Thhalv10023130m.g, Thhalv10021554m.g, Thhalv10018218m.g, Thhalv10007255m.g, Thhalv10010122m.g, Thhalv10017524m.g, Thhalv10016386m.g, Thhalv10018902m.g, Thhalv10027893m.g, Thhalv10023407m.g, Thhalv10009684m.g,
Thhalv10016313m.g, Thhalv10020128m.g, Thhalv10029210m.g, Thhalv10005529m.g, Thhalv10026097m.g, Thhalv10008731m.g, Thhalv10019421m.g, Thhalv10021614m.g, Thhalv10010603m.g, Thhalv10016077m.g, Thhalv10017342m.g, Thhalv10004299m.g, Thhalv10007406m.g, Thhalv10007027m.g, Thhalv10026099m.g, Thhalv10003687m.g, Thhalv10019583m.g, Thhalv10021685m.g, Thhalv10000626m.g, Thhalv10021027m.g, Thhalv10023240m.g, Thhalv10026683m.g, Thhalv10018888m.g, Thhalv10007119m.g, Thhalv10020752m.g,
Thhalv10001110m.g, Thhalv10024609m.g, Thhalv10001291m.g, Thhalv10015079m.g, Thhalv10016270m.g, Thhalv10009634m.g, Thhalv10001379m.g, Thhalv10018676m.g, Thhalv10024600m.g, Thhalv10001836m.g, Thhalv10025972m.g, Thhalv10001453m.g, Thhalv10026687m.g, Thhalv10000655m.g, Thhalv10023291m.g, Thhalv10014360m.g, Thhalv10016722m.g, Thhalv10022263m.g, Thhalv10010381m.g, Thhalv10010314m.g, Thhalv10022441m.g, Thhalv10009431m.g, Thhalv10020484m.g, Thhalv10005181m.g, Thhalv10025752m.g,
Thhalv10000073m.g, Thhalv10007722m.g, Thhalv10010023m.g, Thhalv10023393m.g, Thhalv10016339m.g, Thhalv10007296m.g, Thhalv10017171m.g, Thhalv10000933m.g, Thhalv10010082m.g, Thhalv10017555m.g, Thhalv10015929m.g, Thhalv10014150m.g, Thhalv10014439m.g, Thhalv10026223m.g, Thhalv10027686m.g, Thhalv10009343m.g, Thhalv10025887m.g, Thhalv10009410m.g, Thhalv10029279m.g, Thhalv10004048m.g, Thhalv10012871m.g, Thhalv10019988m.g, Thhalv10019872m.g, Thhalv10019954m.g, Thhalv10028810m.g,
Thhalv10018441m.g, Thhalv10006165m.g, Thhalv10018414m.g, Thhalv10021109m.g, Thhalv10009789m.g, Thhalv10017792m.g, Thhalv10009319m.g, Thhalv10016526m.g, Thhalv10005883m.g, Thhalv10015475m.g, Thhalv10013944m.g, Thhalv10020656m.g, Thhalv10004509m.g, Thhalv10000426m.g, Thhalv10012699m.g, Thhalv10000305m.g, Thhalv10001158m.g, Thhalv10028937m.g, Thhalv10004135m.g, Thhalv10013211m.g, Thhalv10020107m.g, Thhalv10007074m.g, Thhalv10025351m.g, Thhalv10018007m.g, Thhalv10005726m.g,
Thhalv10005970m.g, Thhalv10025581m.g, Thhalv10018080m.g, Thhalv10008132m.g, Thhalv10012652m.g, Thhalv10014206m.g, Thhalv10008995m.g, Thhalv10027351m.g, Thhalv10019485m.g, Thhalv10010517m.g, Thhalv10000266m.g, Thhalv10015175m.g, Thhalv10010856m.g, Thhalv10003637m.g, Thhalv10012765m.g, Thhalv10011287m.g, Thhalv10026139m.g, Thhalv10010195m.g, Thhalv10013131m.g, Thhalv10022085m.g, Thhalv10009501m.g, Thhalv10020865m.g, Thhalv10015715m.g, Thhalv10013873m.g, Thhalv10020453m.g,
Thhalv10010422m.g, Thhalv10009949m.g, Thhalv10009389m.g, Thhalv10019130m.g, Thhalv10027784m.g, Thhalv10001445m.g, Thhalv10005318m.g, Thhalv10012479m.g, Thhalv10011768m.g, Thhalv10019254m.g, Thhalv10009702m.g, Thhalv10020953m.g, Thhalv10024950m.g, Thhalv10007493m.g, Thhalv10025748m.g, Thhalv10017949m.g, Thhalv10003263m.g, Thhalv10011591m.g, Thhalv10000060m.g, Thhalv10028670m.g, Thhalv10005755m.g, Thhalv10020599m.g, Thhalv10015583m.g, Thhalv10013082m.g, Thhalv10021188m.g,
Thhalv10004083m.g, Thhalv10011185m.g, Thhalv10003550m.g, Thhalv10005905m.g, Thhalv10011662m.g, Thhalv10026220m.g, Thhalv10004566m.g, Thhalv10018152m.g, Thhalv10012641m.g, Thhalv10024905m.g, Thhalv10011273m.g, Thhalv10012622m.g, Thhalv10003629m.g, Thhalv10009464m.g, Thhalv10018396m.g, Thhalv10017431m.g, Thhalv10024075m.g, Thhalv10004898m.g, Thhalv10013540m.g, Thhalv10020353m.g, Thhalv10023448m.g, Thhalv10000147m.g, Thhalv10014120m.g, Thhalv10024509m.g, Thhalv10016916m.g,
Thhalv10019014m.g, Thhalv10004057m.g, Thhalv10023737m.g, Thhalv10005259m.g, Thhalv10010730m.g, Thhalv10017223m.g, Thhalv10018667m.g, Thhalv10026008m.g, Thhalv10010158m.g, Thhalv10000821m.g, Thhalv10010666m.g, Thhalv10004319m.g, Thhalv10022557m.g, Thhalv10018288m.g, Thhalv10000918m.g, Thhalv10004754m.g, Thhalv10013662m.g, Thhalv10021164m.g, Thhalv10026176m.g, Thhalv10010755m.g, Thhalv10028925m.g, Thhalv10008611m.g, Thhalv10024236m.g, Thhalv10013142m.g, Thhalv10016581m.g,
Thhalv10000690m.g, Thhalv10001562m.g, Thhalv10009168m.g, Thhalv10018120m.g, Thhalv10003647m.g, Thhalv10020550m.g, Thhalv10023243m.g, Thhalv10008442m.g, Thhalv10014833m.g, Thhalv10019284m.g, Thhalv10028413m.g, Thhalv10013027m.g, Thhalv10024272m.g, Thhalv10024768m.g, Thhalv10003755m.g, Thhalv10006332m.g, Thhalv10013741m.g, Thhalv10008175m.g, Thhalv10024411m.g, Thhalv10013948m.g, Thhalv10016805m.g, Thhalv10018395m.g, Thhalv10029342m.g, Thhalv10019343m.g, Thhalv10026317m.g,
Thhalv10026328m.g, Thhalv10005823m.g, Thhalv10020888m.g, Thhalv10010620m.g, Thhalv10000364m.g, Thhalv10016090m.g, Thhalv10020326m.g, Thhalv10006183m.g, Thhalv10022271m.g, Thhalv10009700m.g, Thhalv10020747m.g, Thhalv10023406m.g, Thhalv10018614m.g, Thhalv10017309m.g, Thhalv10001956m.g, Thhalv10010863m.g, Thhalv10007268m.g, Thhalv10008707m.g, Thhalv10015978m.g, Thhalv10028429m.g, Thhalv10006826m.g, Thhalv10007857m.g, Thhalv10009825m.g, Thhalv10013997m.g, Thhalv10017426m.g,
Thhalv10004871m.g, Thhalv10004401m.g, Thhalv10019384m.g, Thhalv10000404m.g, Thhalv10018890m.g, Thhalv10013040m.g, Thhalv10022715m.g, Thhalv10005593m.g, Thhalv10019135m.g, Thhalv10010968m.g, Thhalv10013693m.g, Thhalv10024628m.g, Thhalv10012916m.g, Thhalv10013003m.g, Thhalv10023299m.g, Thhalv10007972m.g, Thhalv10010619m.g, Thhalv10008153m.g, Thhalv10013438m.g, Thhalv10014200m.g, Thhalv10024341m.g, Thhalv10005948m.g, Thhalv10025699m.g, Thhalv10010100m.g, Thhalv10011249m.g,
Thhalv10013877m.g, Thhalv10020114m.g, Thhalv10028484m.g, Thhalv10004974m.g, Thhalv10000153m.g, Thhalv10018411m.g, Thhalv10004791m.g, Thhalv10014037m.g, Thhalv10016462m.g, Thhalv10028712m.g, Thhalv10018132m.g, Thhalv10011737m.g, Thhalv10004837m.g, Thhalv10005910m.g, Thhalv10027809m.g, Thhalv10001572m.g, Thhalv10016632m.g, Thhalv10008233m.g, Thhalv10027183m.g, Thhalv10009228m.g, Thhalv10019924m.g, Thhalv10022366m.g, Thhalv10004093m.g, Thhalv10023564m.g, Thhalv10028004m.g,
Thhalv10018510m.g, Thhalv10012450m.g, Thhalv10008510m.g, Thhalv10014715m.g, Thhalv10018319m.g, Thhalv10022752m.g, Thhalv10007483m.g, Thhalv10005380m.g, Thhalv10013170m.g, Thhalv10022538m.g, Thhalv10019087m.g, Thhalv10005088m.g, Thhalv10009914m.g, Thhalv10010716m.g, Thhalv10001716m.g, Thhalv10003821m.g, Thhalv10010228m.g, Thhalv10012611m.g, Thhalv10003528m.g, Thhalv10011192m.g, Thhalv10017166m.g, Thhalv10011307m.g, Thhalv10022110m.g, Thhalv10017093m.g, Thhalv10022919m.g,
Thhalv10007009m.g, Thhalv10005969m.g, Thhalv10025247m.g, Thhalv10026266m.g, Thhalv10010505m.g, Thhalv10004149m.g, Thhalv10010492m.g, Thhalv10016778m.g, Thhalv10005197m.g, Thhalv10028551m.g, Thhalv10012194m.g, Thhalv10027334m.g, Thhalv10001937m.g, Thhalv10014514m.g, Thhalv10028444m.g, Thhalv10012874m.g, Thhalv10015849m.g, Thhalv10020165m.g, Thhalv10016182m.g, Thhalv10004720m.g, Thhalv10029243m.g, Thhalv10000124m.g, Thhalv10018485m.g, Thhalv10002643m.g, Thhalv10022312m.g,
Thhalv10020801m.g, Thhalv10001273m.g, Thhalv10013546m.g, Thhalv10005469m.g, Thhalv10004700m.g, Thhalv10018263m.g, Thhalv10025815m.g, Thhalv10029130m.g, Thhalv10005775m.g, Thhalv10002381m.g, Thhalv10024461m.g, Thhalv10028473m.g, Thhalv10018060m.g, Thhalv10010516m.g, Thhalv10015317m.g, Thhalv10010144m.g, Thhalv10008403m.g, Thhalv10014621m.g, Thhalv10005780m.g, Thhalv10027630m.g, Thhalv10023293m.g, Thhalv10028724m.g, Thhalv10026746m.g, Thhalv10006259m.g, Thhalv10020592m.g

Regulon: Thhalv10001632m.g targets
